A KEGG organism pathway
Organism: Rathayibacter tritici (Prokaryotes > Bacteria > Actinomycetota > Rathayibacter)
Derived from the reference map by orthology, which does not show that the pathway is active here.
Only part of this genome's gene assignments is listed here.

Reaction sequence 1
(1) L-Aspartate => Iminoaspartate. L-Aspartate + Oxygen <=> Iminoaspartate + Hydrogen peroxide (R00481, EC 1.4.3.16). Catalysed by L-aspartate oxidase: A6122_1794.
(2) Iminoaspartate => Quinolinate. Quinolinate + 2 H2O + Orthophosphate <=> Iminoaspartate + Glycerone phosphate (R04292, EC 2.5.1.72). Catalysed by quinolinate synthase: A6122_1793.
(3) Quinolinate => Nicotinate D-ribonucleotide. Nicotinate D-ribonucleotide + Diphosphate + CO2 <=> Quinolinate + 5-Phospho-alpha-D-ribose 1-diphosphate (R03348, EC 2.4.2.19). Catalysed by nicotinate-nucleotide pyrophosphorylase (carboxylating): A6122_1795.
(4) Nicotinate D-ribonucleotide <=> Deamino-NAD+. ATP + Nicotinate D-ribonucleotide <=> Diphosphate + Deamino-NAD+ (R03005, EC 2.7.7.18). Catalysed by nicotinate-nucleotide adenylyltransferase: A6122_1392.
(5) Deamino-NAD+ => NAD+. ATP + Deamino-NAD+ + Ammonia <=> AMP + Diphosphate + NAD+ (R00189, EC 6.3.1.5). Catalysed by NAD+ synthase: A6122_0157.

Further reactions
* Succinate semialdehyde => Succinate. Succinate semialdehyde + NAD+ + H2O <=> Succinate + NADH + H+ (R00713, EC 1.2.1.16). Catalysed by succinate-semialdehyde dehydrogenase / glutarate-semialdehyde dehydrogenase: A6122_2133.
* Succinate semialdehyde => Succinate. Succinate semialdehyde + NADP+ + H2O <=> Succinate + NADPH + H+ (R00714, EC 1.2.1.16, 1.2.1.79). Catalysed by succinate-semialdehyde dehydrogenase / glutarate-semialdehyde dehydrogenase: A6122_2133.
* Nicotinate D-ribonucleotide <=> Nicotinate. Nicotinate D-ribonucleotide + Diphosphate + ADP + Orthophosphate <=> Nicotinate + 5-Phospho-alpha-D-ribose 1-diphosphate + ATP + H2O + H+ (R01724, EC 6.3.4.21). Catalysed by nicotinate phosphoribosyltransferase: A6122_0884.
* Nicotinate D-ribonucleotide => Nicotinate D-ribonucleoside. Nicotinate D-ribonucleotide + H2O <=> Nicotinate D-ribonucleoside + Orthophosphate (R03346, EC 3.1.3.5). Catalysed by 5'-nucleotidase: A6122_2112, A6122_2603; 5'-nucleotidase: A6122_0185.
* Nicotinate D-ribonucleoside <=> Nicotinate. Nicotinate D-ribonucleoside + Orthophosphate <=> Nicotinate + alpha-D-Ribose 1-phosphate + H+ (R02295, EC 2.4.2.1). Catalysed by purine-nucleoside phosphorylase: A6122_1955.
* Deamino-NAD+ => Nicotinate D-ribonucleotide. Deamino-NAD+ + H2O <=> AMP + Nicotinate D-ribonucleotide (R03004, EC 3.6.1.22). Catalysed by NAD+ diphosphatase: A6122_0855.
* Nicotinamide => Nicotinate. Nicotinamide + H2O <=> Nicotinate + Ammonia (R01268, EC 3.5.1.19). Catalysed by nicotinamidase/pyrazinamidase: A6122_2134.
* NAD+ => Nicotinamide D-ribonucleotide. NAD+ + H2O <=> AMP + Nicotinamide D-ribonucleotide (R00103, EC 3.6.1.22). Catalysed by NAD+ diphosphatase: A6122_0855.
* Nicotinamide D-ribonucleotide <=> NAD+. ATP + Nicotinamide D-ribonucleotide <=> Diphosphate + NAD+ (R00137, EC 2.7.7.18). Catalysed by nicotinate-nucleotide adenylyltransferase: A6122_1392.
* NAD+ => NADP+. ATP + NAD+ <=> ADP + NADP+ (R00104, EC 2.7.1.23). Catalysed by NAD+ kinase: A6122_1037.
* Nicotinamide D-ribonucleotide => Nicotinate D-ribonucleotide. Nicotinamide D-ribonucleotide + H2O <=> Nicotinate D-ribonucleotide + Ammonia (R02322, EC 3.5.1.42). Catalysed by nicotinamide-nucleotide amidase: A6122_0996.
* Nicotinamide D-ribonucleotide => Nicotinamide-beta-riboside. Nicotinamide D-ribonucleotide + H2O <=> Nicotinamide-beta-riboside + Orthophosphate (R02323, EC 3.1.3.5). Catalysed by 5'-nucleotidase: A6122_2112, A6122_2603; 5'-nucleotidase: A6122_0185.
* Nicotinamide-beta-riboside <=> Nicotinamide. Nicotinamide-beta-riboside + Orthophosphate <=> Nicotinamide + alpha-D-Ribose 1-phosphate (R02294, EC 2.4.2.1). Catalysed by purine-nucleoside phosphorylase: A6122_1955.

Name of this pathway: Nicotinate and nicotinamide metabolism - Rathayibacter tritici
KEGG pathway rtn00760
Class: Metabolism > Metabolism of cofactors and vitamins

Modules complete in this genome
* NAD biosynthesis, aspartate => quinolinate => NAD (M00115)
